EMBL GEMs Solemya elarraichensis gill symbiont: Folate biosynthesis
Organism: Solemya elarraichensis gill symbiont
3 reactions and 1 gene.
The model file names no subsystems; reactions are grouped by the subsystem or pathway that their identifiers have in BiGG, VMH, KEGG or MetaCyc, so a group may be only a fragment of its pathway.

reaction | equation | compartment | EC | gene rule | PMID
Dihydroneopterin aldolase | Dihydroneopterin -> Glycolaldehyde + 2 Amino 4 hydroxy 6 hydroxymethyl 7 8 dihydropteridine | cytosol | - | - | -
Dihydropteroate synthase | 4-Aminobenzoate + 2 Amino 4 hydroxy 6 hydroxymethyl 7 8 dihydropteridine -> Dihydropteroate + H2O | cytosol | - | WP_078487901.1 | -
PABB | Chorismate + Ammonium -> 4-amino-4-deoxychorismate + H2O | cytosol | 2.6.1.85 | - | -